A KEGG organism pathway
Organism: Deinococcus psychrotolerans (Prokaryotes > Bacteria > Deinococcota > Deinococcus)
The steps and any description are KEGG's general ones. This genome's genes are matched to them by orthology.

[Genes]
* secA (EHF33_13240): preprotein translocase subunit SecA [K03070; EC 7.4.2.8]
* secE (EHF33_02115): preprotein translocase subunit SecE [K03073]
* secG (EHF33_07205): preprotein translocase subunit SecG [K03075]
* secY (EHF33_08580): preprotein translocase subunit SecY [K03076]
* lepB (EHF33_07415): signal peptidase I [K03100; EC 3.4.21.89]
* lepB (EHF33_11685): signal peptidase I [K03100; EC 3.4.21.89]
* lepB (EHF33_11870): signal peptidase I [K03100; EC 3.4.21.89]
* lspA (EHF33_02530): signal peptidase II [K03101; EC 3.4.23.36]
* ffh (EHF33_03320): signal recognition particle protein [K03106; EC 3.6.5.4]
* ftsY (EHF33_00385): fused signal recognition particle receptor [K03110]
* tatA (EHF33_00470): sec-independent protein translocase protein TatA [K03116]
* tatA (EHF33_03765): sec-independent protein translocase protein TatA [K03116]
* tatA (EHF33_11145): sec-independent protein translocase protein TatA [K03116]
* tatC (EHF33_00475): sec-independent protein translocase protein TatC [K03118]
* secD (EHF33_07870): SecD/SecF fusion protein [K12257]

This pathway is Protein export - Deinococcus psychrotolerans.
KEGG pathway dph03060
Class: Genetic Information Processing > Folding, sorting and degradation
